Pathway: Autophagy - yeast - Marasmius oreades (fairy-ring mushroom)
KEGG pathway more04138
Organism: Marasmius oreades (fairy-ring mushroom) (Eukaryotes > Fungi > Basidiomycetes > Agaricomycetes)
Projected from a reference pathway through KEGG orthologs, so not all of it need apply to this organism.
Class: Cellular Processes > Transport and catabolism

## Interactions and regulation (reference wiring, genes placed by orthology)
Key: -> activation, -| inhibition, => induced expression, =| repressed expression, --- binding, -+- dissociation, ..> indirect effect, -/- lost interaction, ... state change.
E1B28_001329/E1B28_011449 -> E1B28_003264/E1B28_007116/TPK2
E1B28_003264/E1B28_007116/TPK2 -| E1B28_006679; E1B28_005802 (phosphorylation, indirect effect)
E1B28_005802 -> E1B28_000362; E1B28_006679; E1B28_011229
E1B28_006679 -> E1B28_000362; E1B28_008923 (phosphorylation)
E1B28_008923 -> E1B28_000362; ATG18
E1B28_000362 --- E1B28_000508/E1B28_002703; E1B28_005469
E1B28_000362 -> ATG18
E1B28_011229 -> E1B28_000362
E1B28_001830 --- E1B28_007677
POP3 --- E1B28_007677
the complex of E1B28_006679 + E1B28_004298 + E1B28_010877 -> E1B28_004298 (phosphorylation)
E1B28_004298 -> E1B28_006679 (indirect effect)
ACTR2 group (ACTR2, ARP3, E1B28_008676, ARPC4, E1B28_004109, E1B28_009135, E1B28_007261) -> E1B28_005469
E1B28_006431/E1B28_011470 -| the complex of E1B28_001830 + E1B28_007677 + POP3
the complex of E1B28_001830 + E1B28_007677 + POP3 -> E1B28_004635 (phosphorylation)
the complex of E1B28_001830 + E1B28_007677 + POP3 -| E1B28_005802 (phosphorylation)
E1B28_004635 -| SPM1; E1B28_004194
SPM1 -| E1B28_003264/E1B28_007116/TPK2 (phosphorylation)
the complex of E1B28_003030 + E1B28_012506 + E1B28_001830 + E1B28_007677 + POP3 -| E1B28_003030 (phosphorylation)
E1B28_003030 -> E1B28_012506 (phosphorylation)
the complex of E1B28_009101 + E1B28_001830 + E1B28_007677 + POP3 + PPH1 -> E1B28_009101 (phosphorylation)
E1B28_009101 -> PPH1
PPH1 -| E1B28_006679 (dephosphorylation, indirect effect)
E1B28_004688 -| E1B28_009101
E1B28_000742 --- E1B28_008655
E1B28_008655 -> 1-Phosphatidyl-D-myo-inositol (phosphorylation)
E1B28_009134 -| 1-Phosphatidyl-1D-myo-inositol 3-phosphate (indirect effect)
1-Phosphatidyl-1D-myo-inositol 3-phosphate -> ATG18
E1B28_006581 -> E1B28_008655
E1B28_008947 -> 1-Phosphatidyl-1D-myo-inositol 3-phosphate (dephosphorylation)
E1B28_001243 -| 1-Phosphatidyl-1D-myo-inositol 3-phosphate (indirect effect)
E1B28_003901 -> ATG12; ATG8
E1B28_004438 -> ATG12
E1B28_009940 --- ATG12
the complex of ATG12 + E1B28_009940 -> ATG8 (indirect effect)
the complex of ATG12 + E1B28_009940 -> E1B28_000400
E1B28_000400 -> ATG8

## Genes
E1B28_001329 (66070405): uncharacterized protein [K07827]
E1B28_011449 (66080524): uncharacterized protein [K07827]
E1B28_003264 (66072340): uncharacterized protein [K04345; EC 2.7.11.11]
E1B28_007116 (66076192): uncharacterized protein [K04345; EC 2.7.11.11]
TPK2 (66079379): cAMP-dependent protein kinase catalytic subunit [K04345; EC 2.7.11.11]
E1B28_010877 (66079952): uncharacterized protein [K21157; EC 2.7.11.1]
E1B28_004298 (66073374): uncharacterized protein [K12761; EC 2.7.11.1]
E1B28_006679 (66075755): uncharacterized protein [K08269; EC 2.7.11.1]
E1B28_005802 (66074878): uncharacterized protein [K08331]
E1B28_011229 (66080304): uncharacterized protein [K08329]
E1B28_000362 (66069438): uncharacterized protein [K17907]
E1B28_008923 (66077999): uncharacterized protein [K17906]
ATG18 (66072895): autophagy protein [K17908]
E1B28_000508 (66069584): uncharacterized protein [K21141]
E1B28_002703 (66071779): uncharacterized protein [K21141]
E1B28_005469 (66074545): uncharacterized protein [K08330]
ACTR2 (66071699): Actin- protein 2 [K17260]
ARP3 (66069870): Arp2/3 complex subunit, actin nucleation center [K18584]
E1B28_009135 (66078211): uncharacterized protein [K05757]
E1B28_007261 (66076337): uncharacterized protein [K05758]
E1B28_004109 (66073185): uncharacterized protein [K05756]
ARPC4 (66069676): Actin- protein 2/3 complex subunit 4 [K05755]
E1B28_008676 (66077752): uncharacterized protein [K05754]
E1B28_004635 (66073711): uncharacterized protein [K19800; EC 2.7.11.1]
SPM1 (66069520): Subtilisin-like proteinase Spm1 [K04464; EC 2.7.11.24]
E1B28_006431 (66075507): uncharacterized protein [K00654; EC 2.3.1.50]
E1B28_011470 (66080545): uncharacterized protein [K00654; EC 2.3.1.50]
E1B28_001830 (66070906): uncharacterized protein [K07204]
E1B28_007677 (66076753): uncharacterized protein [K07203; EC 2.7.11.1]
POP3 (66071663): RNase P and RNase MRP subunit [K08266]
E1B28_009101 (66078177): uncharacterized protein [K17606]
PPH1 (66080255): Serine/threonine-protein phosphatase PP2A catalytic subunit [K04382; EC 3.1.3.16]
E1B28_004688 (66073764): uncharacterized protein [K17607]
E1B28_004194 (66073270): uncharacterized protein [K12767; EC 2.7.11.36]
E1B28_003030 (66072106): uncharacterized protein [K16196; EC 2.7.11.1]
E1B28_012506 (66081581): uncharacterized protein [K03237]
PHO85 (66078945): negative regulator of the PHO system [K06655; EC 2.7.11.22]
E1B28_000685 (66069761): uncharacterized protein [K21197]
ATG8 (66077675): ubiquitin-like protein atg8 [K08341]
E1B28_000742 (66069818): uncharacterized protein [K08334]
E1B28_006581 (66075657): uncharacterized protein [K08333; EC 2.7.11.1]
E1B28_008655 (66077731): uncharacterized protein [K00914; EC 2.7.1.137]
E1B28_009134 (66078210): uncharacterized protein [K00915; EC 2.7.1.140, 2.7.1.151]
E1B28_001243 (66070319): uncharacterized protein [K07756; EC 2.7.4.21]
E1B28_008947 (66078023): uncharacterized protein [K18083; EC 3.1.3.64, 3.1.3.95]
ATG12 (66074941): Ubiquitin-like protein [K08336]
E1B28_003901 (66072977): uncharacterized protein [K08337]
E1B28_004438 (66073514): uncharacterized protein [K17888]
E1B28_009940 (66079016): uncharacterized protein [K08339]
E1B28_000400 (66069476): uncharacterized protein [K08343]
E1B28_001137 (66070213): uncharacterized protein [K08502]
E1B28_004471 (66073547): uncharacterized protein [K08493]
E1B28_007937 (66077013): uncharacterized protein [K08493]
YKT6 (66075003): palmitoyltransferase [K08516]
SEC17 (66070044): vesicular-fusion protein S17 [K15296]
E1B28_001282 (66070358): uncharacterized protein [K07897; EC 3.6.5.2]
E1B28_006050 (66075126): uncharacterized protein [K07897; EC 3.6.5.2]
E1B28_002597 (66071673): uncharacterized protein [K20179]
E1B28_005569 (66074645): uncharacterized protein [K20180]
E1B28_000939 (66070015): uncharacterized protein [K20181]
E1B28_004487 (66073563): uncharacterized protein [K20182]
E1B28_005747 (66074823): uncharacterized protein [K20177]
E1B28_000526 (66069602): uncharacterized protein [K20178]
E1B28_011558 (66080633): uncharacterized protein [K20183]
E1B28_004894 (66073970): uncharacterized protein [K20184]
E1B28_012321 (66081396): uncharacterized protein [K12479]
E1B28_004332 (66073408): uncharacterized protein [K01381; EC 3.4.23.25]
E1B28_010297 (66079373): uncharacterized protein [K01336; EC 3.4.21.48, 3.4.21.-]
E1B28_002281 (66071357): uncharacterized protein [K17900; EC 3.1.1.3]
E1B28_009022 (66078098): uncharacterized protein [K17900; EC 3.1.1.3]
E1B28_011084 (66080159): uncharacterized protein [K17900; EC 3.1.1.3]
E1B28_003157 (66072233): uncharacterized protein [K06902]
E1B28_010923 (66079998): uncharacterized protein [K14209]
